Organism: Algoriphagus kandeliae. Proteins placed by automatic annotation (unreviewed entries).

Member: 3-deoxy-8-phosphooctulonate synthase (EC 2.5.1.55). Genes: kdsA (E4S40_16295, A0A4Y9QLJ1)
  D-arabinose 5-phosphate + phosphoenolpyruvate + H2O = 3-deoxy-alpha-D-manno-2-octulosonate-8-phosphate + phosphate [RHEA:14053]

Pathway: lipopolysaccharide biosynthesis (bacterial outer membrane biogenesis) in Algoriphagus kandeliae.
